L-proline degradation into L-glutamate in Aeromonas simiae

Class: Amino-acid degradation. Proteins placed by automatic annotation (unreviewed entries).

Sub-pathway: L-glutamate from L-proline
Step 2 of 2: L-glutamate gamma-semialdehyde dehydrogenase (EC 1.2.1.88); proline dehydrogenase (EC 1.5.5.2). Genes: putA (FE240_15255, A0A5J6X053)
  L-glutamate 5-semialdehyde + NAD(+) + H2O = L-glutamate + NADH + 2 H(+) [RHEA:30235]
  L-proline + a quinone = (S)-1-pyrroline-5-carboxylate + a quinol + H(+) [RHEA:23784]
